# Glyoxylate and dicarboxylate metabolism - Halobaculum magnesiiphilum
KEGG pathway hmp00630
Organism: Halobaculum magnesiiphilum (Prokaryotes > Archaea > Methanobacteriota > Halobaculum)
Genes are placed on KEGG's reference pathway by orthology. The organism may not use every step.
Class: Metabolism > Carbohydrate metabolism

Glyoxylate cycle (module M00012, complete in this genome)
1. Acetyl-CoA + Oxaloacetate <=> Citrate. Citrate + CoA <=> Acetyl-CoA + H2O + Oxaloacetate (R00351, EC 2.3.3.5). Catalysed by 2-methylcitrate synthase: K6T50_11810.
2. Citrate <=> cis-Aconitate. Citrate <=> cis-Aconitate + H2O (R01325, EC 4.2.1.3). Catalysed by aconitate hydratase A / 2-methylisocitrate dehydratase: K6T50_03895, K6T50_07855.
3. cis-Aconitate <=> Isocitrate. Isocitrate <=> cis-Aconitate + H2O (R01900, EC 4.2.1.3). Catalysed by aconitate hydratase A / 2-methylisocitrate dehydratase: K6T50_03895, K6T50_07855.
4. Isocitrate => Glyoxylate. Isocitrate <=> Succinate + Glyoxylate (R00479, EC 4.1.3.1). Catalysed by isocitrate/methylisocitrate lyase: aceA (K6T50_12840).
5. Acetyl-CoA + Glyoxylate => (S)-Malate. L-Malyl-CoA <=> Acetyl-CoA + Glyoxylate (R00473, EC 4.1.3.24). Catalysed by bifunctional (S)-malyl-CoA lyase/thioesterase: K6T50_01580. Then: L-Malyl-CoA + H2O <=> (S)-Malate + CoA (R10612, EC 3.1.2.30). Catalysed by bifunctional (S)-malyl-CoA lyase/thioesterase: K6T50_01580.
6. (S)-Malate <=> Oxaloacetate. (S)-Malate + NAD+ <=> Oxaloacetate + NADH + H+ (R00342, EC 1.1.1.37). Catalysed by malate dehydrogenase: K6T50_09555.

Propanoyl-CoA metabolism, propanoyl-CoA => succinyl-CoA (module M00741, complete in this genome)
1. Propanoyl-CoA => (S)-Methylmalonyl-CoA. ATP + Propanoyl-CoA + HCO3- <=> ADP + Orthophosphate + (S)-Methylmalonyl-CoA (R01859, EC 6.4.1.3). Catalysed by acetyl-CoA/propionyl-CoA/long-chain acyl-CoA carboxylase, biotin carboxylase, biotin carboxyl carrier protein: K6T50_01415; acetyl-CoA/propionyl-CoA carboxylase carboxyl transferase subunit: K6T50_01435; acetyl-CoA/propionyl-CoA carboxylase, PccX subunit: K6T50_01430.
2. (S)-Methylmalonyl-CoA => (R)-Methylmalonyl-CoA. (R)-Methylmalonyl-CoA <=> (S)-Methylmalonyl-CoA (R02765, EC 5.1.99.1). Catalysed by methylmalonyl-CoA/ethylmalonyl-CoA epimerase: mce (K6T50_05275).
3. (R)-Methylmalonyl-CoA <=> Succinyl-CoA (R00833, EC 5.4.99.2). Catalysed by methylmalonyl-CoA mutase, N-terminal domain: K6T50_05270, K6T50_10620; methylmalonyl-CoA mutase, C-terminal domain: K6T50_13375.

Further reactions
Acetyl-CoA => Acetoacetyl-CoA. 2 Acetyl-CoA <=> CoA + Acetoacetyl-CoA (R00238, EC 2.3.1.9). Catalysed by acetyl-CoA C-acetyltransferase: K6T50_01680, K6T50_02050, K6T50_13550.
(R)-3-Hydroxybutanoyl-CoA => Crotonoyl-CoA. (R)-3-Hydroxybutanoyl-CoA <=> Crotonoyl-CoA + H2O (R03027, EC 4.2.1.55). Catalysed by 3-hydroxybutyryl-CoA dehydratase: K6T50_17380.
(2S)-Ethylmalonyl-CoA <=> (2R)-Ethylmalonyl-CoA (R09979, EC 5.1.99.1). Catalysed by methylmalonyl-CoA/ethylmalonyl-CoA epimerase: mce.
2-Phosphoglycolate => Glycolate. 2-Phosphoglycolate + H2O <=> Glycolate + Orthophosphate (R01334, EC 3.1.3.18). Catalysed by phosphoglycolate phosphatase: K6T50_01545, K6T50_07085; phosphoglycolate phosphatase: K6T50_05125.
Glyoxylate + L-Glutamate => 2-Oxoglutarate + Glycine. Glycine + 2-Oxoglutarate <=> Glyoxylate + L-Glutamate (R00372, EC 2.6.1.44). Catalysed by alanine-glyoxylate transaminase / serine-glyoxylate transaminase / serine-pyruvate transaminase: K6T50_04275.
Glyoxylate => Glycine. L-Alanine + Glyoxylate <=> Pyruvate + Glycine (R00369, EC 2.6.1.44). Catalysed by alanine-glyoxylate transaminase / serine-glyoxylate transaminase / serine-pyruvate transaminase: K6T50_04275.
Glycine => L-Serine. 5,10-Methylenetetrahydrofolate + Glycine + H2O <=> Tetrahydrofolate + L-Serine (R00945, EC 2.1.2.1). Catalysed by glycine hydroxymethyltransferase: K6T50_01780.
L-Serine + Glyoxylate <=> Hydroxypyruvate + Glycine (R00588, EC 2.6.1.45). Catalysed by alanine-glyoxylate transaminase / serine-glyoxylate transaminase / serine-pyruvate transaminase: K6T50_04275.
Glycine => Ammonia. Glycine + Tetrahydrofolate + NAD+ <=> 5,10-Methylenetetrahydrofolate + Ammonia + CO2 + NADH + H+ (R01221, EC 1.4.1.27). Catalysed by glycine cleavage system P protein (glycine dehydrogenase) subunit 1: gcvPA (K6T50_12805); glycine cleavage system P protein (glycine dehydrogenase) subunit 2: gcvPB (K6T50_12810); dihydrolipoyl dehydrogenase: lpdA (K6T50_08150); glycine cleavage system T protein (aminomethyltransferase): K6T50_12095, gcvT (K6T50_12785); glycine cleavage system H protein: gcvH (K6T50_12790).
Formate <=> CO2. Formate + NAD+ <=> H+ + CO2 + NADH (R00519, EC 1.17.1.9). Catalysed by formate dehydrogenase major subunit: fdhF (K6T50_01925), K6T50_07260; formate dehydrogenase iron-sulfur subunit: K6T50_07255.
D-Ribulose 1,5-bisphosphate => D-Ribulose 1-phosphate. D-Ribulose 1,5-bisphosphate + H2O <=> D-Ribulose 1-phosphate + Orthophosphate (R13090, EC 3.1.3.109). Catalysed by ribulose-1,5-bisphosphate 5-phosphatase: K6T50_12535.
D-Ribulose 1-phosphate <=> Glycerone phosphate + Glycolaldehyde (R12696, EC 4.1.2.-). Catalysed by ribulose 1-phosphate aldolase: K6T50_03970, K6T50_12540.
L-Glutamate => L-Glutamine. ATP + L-Glutamate + Ammonia <=> ADP + Orthophosphate + L-Glutamine (R00253, EC 6.3.1.2). Catalysed by glutamine synthetase: glnA (K6T50_09855).
L-Glutamine + 2-Oxoglutarate => L-Glutamate. 2 L-Glutamate + 2 Oxidized ferredoxin <=> L-Glutamine + 2-Oxoglutarate + 2 Reduced ferredoxin + 2 H+ (R00021, EC 1.4.7.1). Catalysed by glutamate synthase (ferredoxin): gltB (K6T50_14680).
D-Glycerate => 2-Phospho-D-glycerate. D-Glycerate + ATP <=> 2-Phospho-D-glycerate + ADP (R08572, EC 2.7.1.165). Catalysed by glycerate 2-kinase: K6T50_17755.
Acetate => Acetyl-CoA. ATP + Acetate + CoA <=> AMP + Diphosphate + Acetyl-CoA (R00235, EC 6.2.1.1). Catalysed by acetyl-CoA synthetase: K6T50_04110, K6T50_06050, acs (K6T50_10625).
N-Formylderivatives => Formate. 10-Formyltetrahydrofolate + H2O <=> Formate + Tetrahydrofolate (R00944, EC 3.5.1.10). Catalysed by formyltetrahydrofolate deformylase: K6T50_07195.

Other genes on the map
K6T50_06215: bifunctional 4-hydroxy-2-oxoglutarate aldolase/2-dehydro-3-deoxy-phosphogluconate aldolase [K28887; EC 4.1.2.55, 4.1.2.14]

Modules complete in this genome
Glyoxylate cycle (M00012)
Propanoyl-CoA metabolism, propanoyl-CoA => succinyl-CoA (M00741)
Glycine cleavage system (M00621)
Pentose bisphosphate pathway (nucleoside degradation), archaea, nucleoside/NMP => 3-PGA/glycerone phosphate (M00968)
